Gemmobacter-aquarius (paromita98/RECONSTRUCTION-OF-GENOME-SCALE-METABOLIC-MODEL): gliotoxin biosynthesis
Organism: Paragemmobacter aquarius
24 reactions and 1 gene.

- S-(2,2-Dichloro-1-hydroxy)ethyl glutathione → GSH + 2,2-Dichloroacetaldehyde in the cytosol. S-(2,2-dichloro-1-hydroxy)ethyl-glutathione 2,2-dichloroacetaldehyde-lyase (glutathione-forming) (EC 2.5.1.18), no gene assigned.
- GSH + (1R,2S)-Naphthalene epoxide ⇌ (1R)-Hydroxy-(2R)-glutathionyl-1,2-dihydronaphthalene in the cytosol. (1R)-hydroxy-(2R)-glutathionyl-1,2-dihydronaphthalene glutathione-lyase (epoxide-forming) (EC 2.5.1.18), no gene assigned.
- GSH + (1S,2R)-Naphthalene epoxide ⇌ (1R)-Glutathionyl-(2R)-hydroxy-1,2-dihydronaphthalene in the cytosol. (1R)-glutathionyl-(2R)-hydroxy-1,2-dihydronaphthalene glutathione-lyase (epoxide-forming) (EC 2.5.1.18), no gene assigned.
- GSH + (1S,2R)-Naphthalene epoxide ⇌ (1S)-Hydroxy-(2S)-glutathionyl-1,2-dihydronaphthalene in the cytosol. (1S)-hydroxy-(2S)-glutathionyl-1,2-dihydronaphthalene glutathione-lyase (epoxide-forming) (EC 2.5.1.18), no gene assigned.
- GSH + 1-Nitronaphthalene-7,8-oxide ⇌ 1-Nitro-7-hydroxy-8-glutathionyl-7,8-dihydronaphthalene in the cytosol. 1-nitro-7-hydroxy-8-glutathionyl-7,8-dihydronaphthalene glutathione-lyase (epoxide-forming) (EC 2.5.1.18), no gene assigned.
- GSH + 1-Nitronaphthalene-7,8-oxide ⇌ 1-Nitro-7-glutathionyl-8-hydroxy-7,8-dihydronaphthalene in the cytosol. 1-nitro-7-glutathionyl-8-hydroxy-7,8-dihydronaphthalene glutathione-lyase (epoxide-forming) (EC 2.5.1.18), no gene assigned.
- GSH + 1-Nitronaphthalene-5,6-oxide ⇌ 1-Nitro-5-hydroxy-6-glutathionyl-5,6-dihydronaphthalene in the cytosol. 1-nitro-5-hydroxy-6-glutathionyl-5,6-dihydronaphthalene glutathione-lyase (epoxide-forming) (EC 2.5.1.18), no gene assigned.
- GSH + 1-Nitronaphthalene-5,6-oxide ⇌ 1-Nitro-5-glutathionyl-6-hydroxy-5,6-dihydronaphthalene in the cytosol. 1-nitro-5-glutathionyl-6-hydroxy-5,6-dihydronaphthalene glutathione-lyase (epoxide-forming) (EC 2.5.1.18), no gene assigned.
- GSH + Bromobenzene-3,4-oxide ⇌ 3,4-Dihydro-3-hydroxy-4-S-glutathionyl bromobenzene in the cytosol. 3,4-dihydro-3-hydroxy-4-S-glutathionyl bromobenzene glutathione-lyase (epoxide-forming) (EC 2.5.1.18), no gene assigned.
- GSH + Bromobenzene-2,3-oxide ⇌ 2,3-Dihydro-2-S-glutathionyl-3-hydroxy bromobenzene in the cytosol. 2,3-dihydro-2-S-glutathionyl-3-hydroxy bromobenzene glutathione-lyase (epoxide-forming) (EC 2.5.1.18), no gene assigned.
- GSH + Benzo[a]pyrene-4,5-oxide ⇌ 4,5-Dihydro-4-hydroxy-5-S-glutathionyl-benzo[a]pyrene in the cytosol. 4,5-dihydro-4-hydroxy-5-S-glutathionyl-benzo[a]pyrene glutathione-lyase (epoxide-forming) (EC 2.5.1.18), no gene assigned.
- GSH + Benzo[a]pyrene-7,8-diol ⇌ H2O + 7,8-Dihydro-7-hydroxy-8-S-glutathionyl-benzo[a]pyrene in the cytosol. 7,8-dihydro-7-hydroxy-8-S-glutathionyl-benzo[a]pyrene hydrolase (EC 2.5.1.18), no gene assigned.
- GSH + Benzo[a]pyrene-cis-7,8-dihydrodiol ⇌ H2O + 7,8-Dihydro-7-hydroxy-8-S-glutathionyl-benzo[a]pyrene in the cytosol. 7,8-dihydro-7-hydroxy-8-S-glutathionyl-benzo[a]pyrene hydrolase (EC 2.5.1.18), no gene assigned.
- GSH + 2,2-Dichlorooxirane ⇌ H+ + Cl- + 2-(S-Glutathionyl)acetyl chloride in the cytosol. 1,1-dichloroethylene-epoxide:glutathione S-(chloroepoxyethyl)transferase [2-(S-glutathionyl)acetyl-chloride-forming] (EC 2.5.1.18), no gene assigned.
- GSH + Chloroacetyl chloride ⇌ H+ + Cl- + S-(2-Chloroacetyl)glutathione in the cytosol. chloroacetyl-chloride:glutathione S-chloroacetyltransferase (EC 2.5.1.18), no gene assigned.
- GSH + TCE ⇌ H+ + Cl- + DCVG in the cytosol. trichloroethene:glutathione S-(1,2-dichlorovinyl)transferase (EC 2.5.1.18), no gene assigned.
- GSH + 2-(S-Glutathionyl)acetyl chloride ⇌ H+ + Cl- + 2-(S-Glutathionyl)acetyl glutathione in the cytosol. 2-(S-glutathionyl)acetyl-chloride:glutathione 2-(S-glutathionyl)acetyltransferase (EC 2.5.1.18), no gene assigned.
- GSH + 1,2-Dibromoethane ⇌ H+ + 2 HBr + Glutathione episulfonium ion in the cytosol. 1,2-dibromoethane:glutathione ethylenetransferase (episulfonium-forming) (EC 2.5.1.18), no gene assigned.
- GSH + 2-Bromoacetaldehyde ⇌ H+ + HBr + S-(Formylmethyl)glutathione in the cytosol. 2-bromoacetaldehyde:glutathione S-(formylmethyl)transferase (EC 2.5.1.18), no gene assigned.
- GSH + RX ⇌ H+ + HX + R-S-Glutathione in the cytosol. RX:glutathione R-transferase (EC 2.5.1.18), no gene assigned.
- GSH + R-CN ⇌ H+ + HCN + R-S-Glutathione in the cytosol. R-nitrile:glutathione R-transferase (EC 2.5.1.18), no gene assigned.
- GSH + Aldophosphamide → H2O + 4-Glutathionyl cyclophosphamide in the cytosol. 4-glutathionyl cyclophosphamide hydrolase (EC 2.5.1.18), no gene assigned.
- GSH + 2,3-Epoxyaflatoxin B1 ⇌ Aflatoxin B1exo-8,9-epoxide-GSH in the cytosol. glutathione-S-transferase (EC 2.5.1.18), no gene assigned.
- O2 + 4 R'C(R)SH → 2 H2O + 2 R'C(R)S-S(R)CR' in the cytosol. Thiol:oxygen oxidoreductase (EC 1.8.3.2), encoded by NZ_CP028919_1_261494_263749.